MapMan bin: Cell cycle organisation > organellar DNA replication > DNA recombination > recombination mediator (RAD52)
Species: Beta vulgaris
Database: MapMan bin assignment (PLAZA 5.0)
Identifier: 13.5.7.2
Parent bin: Cell cycle organisation > organellar DNA replication > DNA recombination

Genes assigned to this bin (2):
- EL10Ac1g01291
- EL10Ac6g13615
